7,8-dihydroneopterin triphosphate biosynthesis in Tatumella ptyseos ATCC 33301

Class: Cofactor biosynthesis. Proteins placed by automatic annotation (unreviewed entries).

Sub-pathway: 7,8-dihydroneopterin triphosphate from GTP
Step 1 of 1: GTP cyclohydrolase I (EC 3.5.4.16). Genes: folE (GTPT_1771, A0A085JH92)
  GTP + H2O = 7,8-dihydroneopterin 3'-triphosphate + formate + H(+) [RHEA:17473]
